Organism: Actinidia chinensis
Source: MapMan bin assignment (PLAZA 5.0)

Genes assigned to this bin (2):
- Actinidia08439
- Actinidia19048

MapMan bin: Cell cycle organisation > cytokinesis > cell-plate formation > SNARE cell-plate vesicle fusion complex > Qa-SNARE component KNOLLE
Identifier: 13.4.2.3.1
Parent bin: Cell cycle organisation > cytokinesis > cell-plate formation > SNARE cell-plate vesicle fusion complex
